One subsystem of AGORA2 Neisseria lactamica ATCC 23970, a genome-scale metabolic model of Neisseria lactamica ATCC 23970, version 2.01: 3 reactions and 2 genes.
Reactions are grouped by the subsystem they have in other AGORA2 strains.

- H2O + 1D-myo-inositol 1-phosphate(2-) → myo-inositol + phosphate in the cytoplasm. Myo-Inositol 1-Phosphatase (EC 3.1.3.25), encoded by NEILACOT_RS02265 or NEILACOT_RS03465.
- H2O + 1D-myo-inositol 3-phosphate(2-) → myo-inositol + phosphate in the cytoplasm. Myo-Inositol 3-Phosphatase (EC 3.1.3.25), encoded by NEILACOT_RS03465 or NEILACOT_RS02265.
- H2O + 1D-myo-inositol 4-phosphate(2-) → myo-inositol + phosphate in the cytoplasm. Myo-Inositol 4-Phosphatase (EC 3.1.3.25), encoded by NEILACOT_RS03465 or NEILACOT_RS02265.

Subsystem: Inositol phosphate metabolism